Organism: Prosthecochloris marina. Proteins placed by automatic annotation (unreviewed entries).

Sub-pathway: S-adenosyl-L-methionine from L-methionine
Step 1 of 1: methionine adenosyltransferase (EC 2.5.1.6). Genes: metK (CR164_07855, A0A317T4V0)
  L-methionine + ATP + H2O = S-adenosyl-L-methionine + phosphate + diphosphate [RHEA:21080]

Pathway: S-adenosyl-L-methionine biosynthesis (amino-acid biosynthesis) in Prosthecochloris marina.
